L-phenylalanine biosynthesis in Azohydromonas caseinilytica

Class: Amino-acid biosynthesis. Proteins placed by automatic annotation (unreviewed entries).

Sub-pathway: phenylpyruvate from prephenate
Step 1 of 1: prephenate dehydratase (EC 4.2.1.51); chorismate mutase (EC 5.4.99.5). Genes: pheA (HHL10_04170, A0A848F501)
  prephenate + H(+) = 3-phenylpyruvate + CO2 + H2O [RHEA:21648]
  chorismate = prephenate [RHEA:13897]
